Organism: Candidatus Borkfalkia ceftriaxoniphila. Proteins placed by automatic annotation (unreviewed entries).

Sub-pathway: malonyl-CoA from acetyl-CoA
Step 1 of 1: biotin carboxylase (EC 6.3.4.14). Genes: accC (ESZ91_03530, A0A4Q2KA96)
  N(6)-biotinyl-L-lysyl-[protein] + hydrogencarbonate + ATP = N(6)-carboxybiotinyl-L-lysyl-[protein] + ADP + phosphate + H(+) [RHEA:13501]
Step 1 of 1: acetyl-CoA carboxytransferase (EC 2.1.3.15). Genes: ESZ91_03520 (A0A4Q2KA47), accD (ESZ91_03525, A0A4Q2KCY7)
  N(6)-carboxybiotinyl-L-lysyl-[protein] + acetyl-CoA = N(6)-biotinyl-L-lysyl-[protein] + malonyl-CoA [RHEA:54728]

Pathway: malonyl-CoA biosynthesis (lipid metabolism) in Candidatus Borkfalkia ceftriaxoniphila.
